L-leucine biosynthesis in Mycobacterium innocens

Class: Amino-acid biosynthesis. Proteins placed by automatic annotation (unreviewed entries).

Sub-pathway: L-leucine from 3-methyl-2-oxobutanoate
Step 1 of 4: 2-isopropylmalate synthase (EC 2.3.3.13). Genes: leuA (LAUMK13_05080, A0A498QLU3)
  3-methyl-2-oxobutanoate + acetyl-CoA + H2O = (2S)-2-isopropylmalate + CoA + H(+) [RHEA:21524]
Step 2 of 4: 3-isopropylmalate dehydratase (EC 4.2.1.33). Genes: leuD (LAUMK13_01534, A0A498PX01), leuC (LAUMK13_01533, A0A498PYB5)
  (2R,3S)-3-isopropylmalate = (2S)-2-isopropylmalate [RHEA:32287]
Step 3 of 4: 3-isopropylmalate dehydrogenase (EC 1.1.1.85). Genes: leuB (LAUMK13_01513, A0A498PY72)
  (2R,3S)-3-isopropylmalate + NAD(+) = 4-methyl-2-oxopentanoate + CO2 + NADH [RHEA:32271]
Step 4 of 4: branched-chain-amino-acid transaminase (EC 2.6.1.42). Genes: ilvE (LAUMK13_03119, A0A498Q9S0)
  L-leucine + 2-oxoglutarate = 4-methyl-2-oxopentanoate + L-glutamate [RHEA:18321]
  L-isoleucine + 2-oxoglutarate = (S)-3-methyl-2-oxopentanoate + L-glutamate [RHEA:24801]
  L-valine + 2-oxoglutarate = 3-methyl-2-oxobutanoate + L-glutamate [RHEA:24813]
